Siroheme biosynthesis in Christiangramia flava JLT2011

Class: Porphyrin-containing compound metabolism. Proteins placed by automatic annotation (unreviewed entries).

Sub-pathway: sirohydrochlorin from precorrin-2
Step 1 of 1: precorrin-2 dehydrogenase (EC 1.3.1.76). Genes: GRFL_2109 (A0A1L7I6M5)
  precorrin-2 + NAD(+) = sirohydrochlorin + NADH + 2 H(+) [RHEA:15613]
